Organism: Olea europaea
Source: MapMan bin assignment (PLAZA 5.0)

Genes assigned to this bin (2):
- Oeu007739.1
- Oeu040437.1

MapMan bin: Cell cycle organisation > DNA replication > maturation > DNA ligase (LIG1)
Identifier: 13.2.4.3
Parent bin: Cell cycle organisation > DNA replication > maturation
